Organism: Rufibacter ruber. Proteins placed by automatic annotation (unreviewed entries).

Sub-pathway: L-leucine from 3-methyl-2-oxobutanoate
Step 2 of 4: 3-isopropylmalate dehydratase (EC 4.2.1.33). Genes: leuC (FHS90_001011, A0A839GN03), leuD (FHS90_001012, A0A839GPD3)
  (2R,3S)-3-isopropylmalate = (2S)-2-isopropylmalate [RHEA:32287]
Step 3 of 4: 3-isopropylmalate dehydrogenase (EC 1.1.1.85). Genes: leuB (FHS90_001013, A0A839GHX4)
  (2R,3S)-3-isopropylmalate + NAD(+) = 4-methyl-2-oxopentanoate + CO2 + NADH [RHEA:32271]
Step 4 of 4: branched-chain-amino-acid transaminase (EC 2.6.1.42). Genes: FHS90_000283 (A0A839GKP3)
  L-isoleucine + 2-oxoglutarate = (S)-3-methyl-2-oxopentanoate + L-glutamate [RHEA:24801]
  L-leucine + 2-oxoglutarate = 4-methyl-2-oxopentanoate + L-glutamate [RHEA:18321]
  L-valine + 2-oxoglutarate = 3-methyl-2-oxobutanoate + L-glutamate [RHEA:24813]

Pathway: L-leucine biosynthesis (amino-acid biosynthesis) in Rufibacter ruber.
